A KEGG organism pathway
Organism: Candida orthopsilosis (Eukaryotes > Fungi > Ascomycetes > Pichiomycetes)
The steps and any description are KEGG's general ones. This genome's genes are matched to them by orthology.

Reaction sequence 1
1. 3-Phospho-D-glycerate => 3-Phosphonooxypyruvate. 3-Phospho-D-glycerate + NAD+ <=> 3-Phosphonooxypyruvate + NADH + H+ (R01513, EC 1.1.1.95). Catalysed by D-3-phosphoglycerate dehydrogenase / 2-oxoglutarate reductase: CORT_0A05120.
2. 3-Phosphonooxypyruvate => O-Phospho-L-serine. O-Phospho-L-serine + 2-Oxoglutarate <=> 3-Phosphonooxypyruvate + L-Glutamate (R04173, EC 2.6.1.52). Catalysed by phosphoserine aminotransferase: CORT_0B05990.
3. O-Phospho-L-serine => L-Serine. O-Phospho-L-serine + H2O <=> L-Serine + Orthophosphate (R00582, EC 3.1.3.3). Catalysed by phosphoserine phosphatase: CORT_0A11650.

Reaction sequence 2 (genes listed for only part of it)
1. Formaldehyde => Glycerone. Reaction R01440. No gene is listed for this step.
2. Glycerone => Glycerone phosphate. ATP + Glycerone <=> ADP + Glycerone phosphate (R01011, EC 2.7.1.29). Catalysed by triose/dihydroxyacetone kinase / FAD-AMP lyase (cyclizing): CORT_0G01070.
3. Glycerone phosphate <=> D-Fructose 1,6-bisphosphate. D-Fructose 1,6-bisphosphate <=> Glycerone phosphate + D-Glyceraldehyde 3-phosphate (R01068, EC 4.1.2.13). Catalysed by fructose-bisphosphate aldolase, class II: CORT_0E01280.
4. D-Fructose 1,6-bisphosphate => D-Fructose 6-phosphate. D-Fructose 1,6-bisphosphate + H2O <=> D-Fructose 6-phosphate + Orthophosphate (R00762, EC 3.1.3.11). Catalysed by fructose-1,6-bisphosphatase I: CORT_0C01080.

Further reactions
  Glycine => L-Serine. 5,10-Methylenetetrahydrofolate + Glycine + H2O <=> Tetrahydrofolate + L-Serine (R00945, EC 2.1.2.1). Catalysed by glycine hydroxymethyltransferase: CORT_0G03790, CORT_0H02330.
  L-Serine => Hydroxypyruvate. L-Serine + Glyoxylate <=> Hydroxypyruvate + Glycine (R00588, EC 2.6.1.45). Catalysed by alanine-glyoxylate transaminase / serine-glyoxylate transaminase / serine-pyruvate transaminase: CORT_0H02390.
  2-Phospho-D-glycerate <=> Phosphoenolpyruvate. 2-Phospho-D-glycerate <=> Phosphoenolpyruvate + H2O (R00658, EC 4.2.1.11). Catalysed by enolase 1/2/3: CORT_0A06360, CORT_0A06570.
  Acetate <=> Acetyl-CoA. ATP + Acetate + CoA <=> AMP + Diphosphate + Acetyl-CoA (R00235, EC 6.2.1.1). Catalysed by acetyl-CoA synthetase: CORT_0B08170, CORT_0C05220.
  D-Fructose 6-phosphate => D-Fructose 1,6-bisphosphate. ATP + D-Fructose 6-phosphate <=> ADP + D-Fructose 1,6-bisphosphate (R00756, EC 2.7.1.11). Catalysed by 6-phosphofructokinase 1: CORT_0F01160, CORT_0G03170.
  L-Serine => 5,10-Methylenetetrahydromethanopterin. L-Serine + 5,6,7,8-Tetrahydromethanopterin <=> 5,10-Methylenetetrahydromethanopterin + Glycine + H2O (R09099, EC 2.1.2.1). Catalysed by glycine hydroxymethyltransferase: CORT_0G03790, CORT_0H02330.
  2-Phospho-D-glycerate <=> 3-Phospho-D-glycerate (R01518, EC 5.4.2.11). Catalysed by 2,3-bisphosphoglycerate-dependent phosphoglycerate mutase: CORT_0A11150, CORT_0B08190.
  Formate => CO2. Formate + NAD+ <=> H+ + CO2 + NADH (R00519, EC 1.17.1.9). Catalysed by formate dehydrogenase: CORT_0D03540, CORT_0D03560.
  S-(Hydroxymethyl)glutathione => S-Formylglutathione. S-(Hydroxymethyl)glutathione + NAD+ <=> S-Formylglutathione + NADH + H+ (R06983, EC 1.1.1.284). Catalysed by S-(hydroxymethyl)glutathione dehydrogenase / alcohol dehydrogenase: CORT_0D00640.
  S-Formylglutathione => Formate. S-Formylglutathione + H2O <=> Formate + Glutathione (R00527, EC 3.1.2.12). Catalysed by S-formylglutathione hydrolase: CORT_0G01270.

This pathway is Methane metabolism - Candida orthopsilosis.
KEGG pathway cot00680
Class: Metabolism > Energy metabolism

Modules complete in this genome
  Serine biosynthesis, glycerate-3P => serine (M00020)
